Carnitine biosynthesis in Aspergillus bombycis

Class: Amine and polyamine biosynthesis. Proteins placed by automatic annotation (unreviewed entries).

Member: trimethyllysine dioxygenase (EC 1.14.11.8). Genes: ABOM_007505 (A0A1F7ZTW2)
  N(6),N(6),N(6)-trimethyl-L-lysine + 2-oxoglutarate + O2 = (3S)-3-hydroxy-N(6),N(6),N(6)-trimethyl-L-lysine + succinate + CO2 [RHEA:14181]
